Pathway: Citrate cycle (TCA cycle) - Pseudoclavibacter triregionum
KEGG pathway psev00020
Organism: Pseudoclavibacter triregionum (Prokaryotes > Bacteria > Actinomycetota > Pseudoclavibacter)
Projected from a reference pathway through KEGG orthologs, so not all of it need apply to this organism.
Class: Metabolism > Carbohydrate metabolism

[Citrate cycle (TCA cycle, Krebs cycle) (module M00009, complete in this genome)]
(1) Acetyl-CoA + Oxaloacetate <=> Citrate. Citrate + CoA <=> Acetyl-CoA + H2O + Oxaloacetate (R00351, EC 2.3.3.1, 2.3.3.5). Catalysed by citrate synthase: gltA2 (USB125703_01433), gltA (USB125703_00468).
(2) Citrate <=> Isocitrate. Citrate <=> cis-Aconitate + H2O (R01325, EC 4.2.1.3). Catalysed by aconitate hydratase: acn (USB125703_01736). Then: Isocitrate <=> cis-Aconitate + H2O (R01900, EC 4.2.1.3). Catalysed by aconitate hydratase: acn. Alternatively: Citrate <=> Isocitrate (R01324, EC 4.2.1.3). Catalysed by aconitate hydratase: acn.
(3) Isocitrate => 2-Oxoglutarate. Isocitrate + NADP+ <=> Oxalosuccinate + NADPH + H+ (R01899, EC 1.1.1.42). Catalysed by isocitrate dehydrogenase: icd (USB125703_01415). Then: Oxalosuccinate <=> 2-Oxoglutarate + CO2 (R00268, EC 1.1.1.42). Catalysed by isocitrate dehydrogenase: icd. Alternatively: Isocitrate + NADP+ <=> 2-Oxoglutarate + CO2 + NADPH + H+ (R00267, EC 1.1.1.42). Catalysed by isocitrate dehydrogenase: icd.
(4) 2-Oxoglutarate + Enzyme N6-(lipoyl)lysine => [Dihydrolipoyllysine-residue succinyltransferase] S-succinyldihydrolipoyllysine. 2-Oxoglutarate + Thiamin diphosphate <=> 3-Carboxy-1-hydroxypropyl-ThPP + CO2 (R00621, EC 1.2.4.2). Catalysed by multifunctional 2-oxoglutarate metabolism enzyme: kgd (USB125703_01540). Then: 3-Carboxy-1-hydroxypropyl-ThPP + Enzyme N6-(lipoyl)lysine <=> [Dihydrolipoyllysine-residue succinyltransferase] S-succinyldihydrolipoyllysine + Thiamin diphosphate (R03316, EC 1.2.4.2). Catalysed by multifunctional 2-oxoglutarate metabolism enzyme: kgd. Alternatively: 2-Oxoglutarate + Enzyme N6-(lipoyl)lysine <=> [Dihydrolipoyllysine-residue succinyltransferase] S-succinyldihydrolipoyllysine + CO2 (R01700, EC 1.2.4.2). Catalysed by multifunctional 2-oxoglutarate metabolism enzyme: kgd.
(5) [Dihydrolipoyllysine-residue succinyltransferase] S-succinyldihydrolipoyllysine <=> Succinyl-CoA + Enzyme N6-(dihydrolipoyl)lysine. Succinyl-CoA + Enzyme N6-(dihydrolipoyl)lysine <=> CoA + [Dihydrolipoyllysine-residue succinyltransferase] S-succinyldihydrolipoyllysine (R02570, EC 2.3.1.61). Catalysed by multifunctional 2-oxoglutarate metabolism enzyme: kgd.
(6) Enzyme N6-(dihydrolipoyl)lysine <=> Enzyme N6-(lipoyl)lysine. Enzyme N6-(dihydrolipoyl)lysine + NAD+ <=> Enzyme N6-(lipoyl)lysine + NADH + H+ (R07618, EC 1.8.1.4). Catalysed by dihydrolipoyl dehydrogenase: lpd (USB125703_01712).
(7) Succinyl-CoA <=> Succinate. ATP + Succinate + CoA <=> ADP + Orthophosphate + Succinyl-CoA (R00405, EC 6.2.1.5). Catalysed by succinyl-CoA synthetase alpha subunit: sucD (USB125703_00352); succinyl-CoA synthetase beta subunit: sucC (USB125703_00353).
(8) Succinate <=> Fumarate. Quinone + Succinate <=> Hydroquinone + Fumarate (R02164, EC 1.3.5.1). Catalysed by succinate dehydrogenase flavoprotein subunit: sdhA (USB125703_00998); succinate dehydrogenase iron-sulfur subunit: sdhB (USB125703_00997); succinate dehydrogenase cytochrome b subunit: sdhC (USB125703_01000); succinate dehydrogenase membrane anchor subunit: USB125703_00999.
(9) Fumarate <=> (S)-Malate. (S)-Malate <=> Fumarate + H2O (R01082, EC 4.2.1.2). Catalysed by fumarate hydratase, class II: fumC (USB125703_01328).
(10) (S)-Malate => Oxaloacetate. (S)-Malate + NAD+ <=> Oxaloacetate + NADH + H+ (R00342, EC 1.1.1.37). Catalysed by malate dehydrogenase: mdh (USB125703_00344). Alternatively: (S)-Malate + Quinone <=> Oxaloacetate + Hydroquinone (R00361, EC 1.1.5.4). Catalysed by malate dehydrogenase (quinone): mqo1 (USB125703_00935).

[Pyruvate oxidation, pyruvate => acetyl-CoA (module M00307, complete in this genome)]
(1) Pyruvate + Thiamin diphosphate => 2-(alpha-Hydroxyethyl)thiamine diphosphate. Pyruvate + Thiamin diphosphate <=> 2-(alpha-Hydroxyethyl)thiamine diphosphate + CO2 (R00014, EC 1.2.4.1). Catalysed by pyruvate dehydrogenase E1 component: aceE (USB125703_01679).
(2) 2-(alpha-Hydroxyethyl)thiamine diphosphate + Enzyme N6-(lipoyl)lysine <=> [Dihydrolipoyllysine-residue acetyltransferase] S-acetyldihydrolipoyllysine + Thiamin diphosphate (R03270, EC 1.2.4.1). Catalysed by pyruvate dehydrogenase E1 component: aceE.
(3) [Dihydrolipoyllysine-residue acetyltransferase] S-acetyldihydrolipoyllysine <=> Acetyl-CoA + Enzyme N6-(dihydrolipoyl)lysine. Acetyl-CoA + Enzyme N6-(dihydrolipoyl)lysine <=> CoA + [Dihydrolipoyllysine-residue acetyltransferase] S-acetyldihydrolipoyllysine (R02569, EC 2.3.1.12). Catalysed by pyruvate dehydrogenase E2 component (dihydrolipoyllysine-residue acetyltransferase): aceF (USB125703_01711).
* Alternative to steps 1-3: Pyruvate => Acetyl-CoA. Pyruvate + CoA + NAD+ <=> Acetyl-CoA + CO2 + NADH + H+ (R00209, EC 1.2.1.104). Catalysed by pyruvate dehydrogenase E1 component: aceE; dihydrolipoyl dehydrogenase: lpd; pyruvate dehydrogenase E2 component (dihydrolipoyllysine-residue acetyltransferase): aceF.
(4) Enzyme N6-(dihydrolipoyl)lysine <=> Enzyme N6-(lipoyl)lysine. Reaction R07618 (lpd), as in step 6 of module M00009.

[Further reactions]
* Oxaloacetate => Phosphoenolpyruvate. GTP + Oxaloacetate <=> GDP + Phosphoenolpyruvate + CO2 (R00431, EC 4.1.1.32). Catalysed by phosphoenolpyruvate carboxykinase (GTP): pckG (USB125703_00076).
* Oxaloacetate => Phosphoenolpyruvate. ITP + Oxaloacetate <=> IDP + Phosphoenolpyruvate + CO2 (R00726, EC 4.1.1.32). Catalysed by phosphoenolpyruvate carboxykinase (GTP): pckG.
* Pyruvate => Oxaloacetate. ATP + Pyruvate + HCO3- <=> ADP + Orthophosphate + Oxaloacetate (R00344, EC 6.4.1.1). Catalysed by pyruvate carboxylase: cfiB (USB125703_02025).

[Modules complete in this genome]
* Citrate cycle, first carbon oxidation, oxaloacetate => 2-oxoglutarate (M00010)
* Citrate cycle, second carbon oxidation, 2-oxoglutarate => oxaloacetate (M00011)
* Citrate cycle (TCA cycle, Krebs cycle) (M00009)
* Pyruvate oxidation, pyruvate => acetyl-CoA (M00307)
* Methylcitrate cycle (M00982)
